Organism: Caenorhabditis elegans

Inferred computationally, by protein orthology, from the curated human pathway; names of forms and residue numbers follow that pathway's proteins.

Steps (the source gives no order):

(1) Fibrillins bind BMPs
Equation: dbl-1 + Fibrillin 1,2,(3) => Fibrillins:BMP2,4,7,10,GF5
Compartment: extracellular region
Where:
  Fibrillin 1,2,(3) = any of Fibrillin-1, Fibrillin-2, Fibrillin-3
  Fibrillins:BMP2,4,7,10,GF5 = complex of dbl-1, Fibrillin 1,2,(3)
PMID: 21135108, 18339631

(2) FBLN1, FBLN2 bind fibronectin
Equation: Homologues of FBLN2 + Fibronectin matrix => FBLN1, FBLN2:Fibronectin matrix
Compartment: extracellular region
Where:
  Homologues of FBLN2 = any of fbn-1, fbl-1, mua-3, FBLN2 (B0393.5), mec-9, mup-4
  FBLN1, FBLN2:Fibronectin matrix = complex of Homologues of FBLN2, Fibronectin matrix
PMID: 11792823, 1400330, 7500359, 9278415

(3) Fibrillin-1 binds latent TGF-beta
Equation: Fibrillin-1 + nid-1 => LTBPs:Fibrillin-1
Compartment: extracellular region
Where:
  LTBPs:Fibrillin-1 = complex of Fibrillin-1, nid-1
PMID: 10646116, 19513754, 19349279, 12429738, 8756760, 18585707, 15307633

Participating genes (8): B0393.5, dbl-1, fbl-1, fbn-1, mec-9, mua-3, mup-4, nid-1

Pathway: Molecules associated with elastic fibres
Reactome R-CEL-2129379

Part of: Elastic fibre formation

PMID: 1689758, 11805834, 7534784, 8458869, 12429738, 11723132, 18547105, 12082143, 10821830, 18228265, 12124775, 8557636, 10419484, 21900405